# Glutathione metabolism - Thermoanaerobacter mathranii
KEGG pathway tmt00480
Organism: Thermoanaerobacter mathranii (Prokaryotes > Bacteria > Clostridia > Thermoanaerobacter)
Derived from the reference map by orthology, which does not show that the pathway is active here.
Class: Metabolism > Metabolism of other amino acids

[Reactions]
  NADP+ => NADPH. Isocitrate + NADP+ <=> 2-Oxoglutarate + CO2 + NADPH + H+ (R00267, EC 1.1.1.42). Catalysed by isocitrate dehydrogenase: Tmath_0443.
  NADP+ => NADPH. 6-Phospho-D-gluconate + NADP+ <=> D-Ribulose 5-phosphate + CO2 + NADPH + H+ (R01528, EC 1.1.1.44). Catalysed by 6-phosphogluconate dehydrogenase: Tmath_0229, Tmath_1019, Tmath_1723.
  NADP+ => NADPH. beta-D-Glucose 6-phosphate + NADP+ <=> D-Glucono-1,5-lactone 6-phosphate + NADPH + H+ (R02736, EC 1.1.1.363, 1.1.1.49). Catalysed by glucose-6-phosphate 1-dehydrogenase: Tmath_1020.
  Putrescine => Spermidine. S-Adenosylmethioninamine + Putrescine <=> 5'-Methylthioadenosine + Spermidine (R01920, EC 2.5.1.16). Catalysed by spermidine synthase: Tmath_1184.
  Cadaverine => Aminopropylcadaverine. S-Adenosylmethioninamine + Cadaverine <=> 5'-Methylthioadenosine + Aminopropylcadaverine (R08359, EC 2.5.1.16). Catalysed by spermidine synthase: Tmath_1184.
